7,8-dihydroneopterin triphosphate biosynthesis in Streptomyces angustmyceticus

Class: Cofactor biosynthesis. Proteins placed by automatic annotation (unreviewed entries).

Sub-pathway: 7,8-dihydroneopterin triphosphate from GTP
Step 1 of 1: GTP cyclohydrolase I (EC 3.5.4.16). Genes: folE (San01_35470, A0A5J4LHL6)
  GTP + H2O = 7,8-dihydroneopterin 3'-triphosphate + formate + H(+) [RHEA:17473]
